Organism: Vanilla planifolia
Source: MapMan bin assignment (PLAZA 5.0)

Genes assigned to this bin (1):
- HPP92_015094

MapMan bin: Carbohydrate metabolism > nucleotide sugar biosynthesis > GDP-L-fucose biosynthesis > salvage biosynthesis > bifunctional L-fucokinase and GDP-L-fucose pyrophosphorylase
Identifier: 3.13.2.2.1
Parent bin: Carbohydrate metabolism > nucleotide sugar biosynthesis > GDP-L-fucose biosynthesis > salvage biosynthesis
